AGORA2 Bacillus megaterium SF185: Vitamin B2 metabolism
Organism: Bacillus megaterium SF185
10 reactions and 14 genes.

reaction | equation | compartment | EC | gene rule | PMID
3,4-Dihydroxy-2-butanone-4-phosphate synthase | D-ribulose 5-phosphate(2-) -> 3,4-dihydroxy-2-butanone 4-phosphate + Formate + H+ | cytosol | 4.1.99.12 | (Bacillus_megaterium_SF185__.RAST.CDS.1621 or Bacillus_megaterium_SF185__.RAST.CDS.2377) and Bacillus_megaterium_SF185__.RAST.CDS.1621 | -
riboflavin synthase | 4-(1-D-Ribitylamino)-5-aminouracil + 3,4-dihydroxy-2-butanone 4-phosphate -> 6,7-Dimethyl-8-(1-D-ribityl)lumazine + 2 H2O + phosphate | cytosol | 2.5.1.9 | Bacillus_megaterium_SF185__.RAST.CDS.1622 | -
Ferroxidase | 4 Fe2+ + 4 H+ + O2 -> 4 Fe3+ + 2 H2O | cytosol | 1.16.3.1 | Bacillus_megaterium_SF185__.RAST.CDS.5442 or Bacillus_megaterium_SF185__.RAST.CDS.3472 | -
GTP cyclohydrolase II | GTP + 3 H2O -> 2,5-Diamino-6-hydroxy-4-(5-phosphoribosylamino)-pyrimidine + Formate + 2 H+ + Diphosphate | cytosol | 3.5.4.25 | Bacillus_megaterium_SF185__.RAST.CDS.1621 or Bacillus_megaterium_SF185__.RAST.CDS.2377 | -
diaminohydroxyphosphoribosylaminopyrimidine deaminase | 2,5-Diamino-6-hydroxy-4-(5-phosphoribosylamino)-pyrimidine + H2O + H+ -> 5-Amino-6-(5-phosphoribosylamino)uracil + Ammonium | cytosol | 3.5.4.26 | Bacillus_megaterium_SF185__.RAST.CDS.2378 and Bacillus_megaterium_SF185__.RAST.CDS.2378 | -
5-amino-6-(5-phosphoribosylamino)uracil reductase | 5-Amino-6-(5-phosphoribosylamino)uracil + H+ + NADPH -> 5-Amino-6-(5-phosphoribitylamino)uracil + NADP+ | cytosol | 1.1.1.193 | Bacillus_megaterium_SF185__.RAST.CDS.2378 | -
GTP diphosphokinase | ATP + GTP -> AMP + Guanosine 3-diphosphate 5-triphosphate + H+ | cytosol | 2.7.6.5 | Bacillus_megaterium_SF185__.RAST.CDS.5195 or (Bacillus_megaterium_SF185__.RAST.CDS.2871 or Bacillus_megaterium_SF185__.RAST.CDS.669) | -
Riboflavin Kinase | ATP + Riboflavin -> ADP + FMN + H+ | cytosol | 2.7.1.26 | (Bacillus_megaterium_SF185__.RAST.CDS.4700 or Bacillus_megaterium_SF185__.RAST.CDS.4116 or Bacillus_megaterium_SF185__.RAST.CDS.2493) and (Bacillus_megaterium_SF185__.RAST.CDS.4700 or Bacillus_megaterium_SF185__.RAST.CDS.4116 or Bacillus_megaterium_SF185__.RAST.CDS.2493) | -
FMN Adenylyltransferase | ATP + FMN + H+ -> FAD + Diphosphate | cytosol | 2.7.7.2 | (Bacillus_megaterium_SF185__.RAST.CDS.2493 or Bacillus_megaterium_SF185__.RAST.CDS.4700 or Bacillus_megaterium_SF185__.RAST.CDS.4116) and (Bacillus_megaterium_SF185__.RAST.CDS.2493 or Bacillus_megaterium_SF185__.RAST.CDS.4116 or Bacillus_megaterium_SF185__.RAST.CDS.4700) | -
FMN reductase | FMN + H+ + NADH -> Reduced FMN + NAD+ | cytosol | 1.5.1.29 | Bacillus_megaterium_SF185__.RAST.CDS.5281 or Bacillus_megaterium_SF185__.RAST.CDS.4115 | -

Genes: Bacillus_megaterium_SF185__.RAST.CDS.2378, Bacillus_megaterium_SF185__.RAST.CDS.1621, Bacillus_megaterium_SF185__.RAST.CDS.2377, Bacillus_megaterium_SF185__.RAST.CDS.5442, Bacillus_megaterium_SF185__.RAST.CDS.3472, Bacillus_megaterium_SF185__.RAST.CDS.2493, Bacillus_megaterium_SF185__.RAST.CDS.4700, Bacillus_megaterium_SF185__.RAST.CDS.4116, Bacillus_megaterium_SF185__.RAST.CDS.5281, Bacillus_megaterium_SF185__.RAST.CDS.4115, Bacillus_megaterium_SF185__.RAST.CDS.5195, Bacillus_megaterium_SF185__.RAST.CDS.2871, Bacillus_megaterium_SF185__.RAST.CDS.669, Bacillus_megaterium_SF185__.RAST.CDS.1622